A KEGG organism pathway
Organism: Agromyces marinus (Prokaryotes > Bacteria > Actinomycetota > Agromyces)
Genes are placed on KEGG's reference pathway by orthology. The organism may not use every step.
Only part of this genome's gene assignments is listed here.

[Reaction sequence 1 (genes listed for only part of it)]
Step 1: L-Aspartate => 4-Phospho-L-aspartate. ATP + L-Aspartate <=> ADP + 4-Phospho-L-aspartate (R00480, EC 2.7.2.4). Catalysed by aspartate kinase: ask (DSM26151_07610).
Step 2: 4-Phospho-L-aspartate => L-Aspartate 4-semialdehyde. L-Aspartate 4-semialdehyde + Orthophosphate + NADP+ <=> 4-Phospho-L-aspartate + NADPH + H+ (R02291, EC 1.2.1.11). Catalysed by aspartate-semialdehyde dehydrogenase: asd (DSM26151_07620).
Step 3: L-Aspartate 4-semialdehyde <=> L-Homoserine. L-Homoserine + NAD+ <=> L-Aspartate 4-semialdehyde + NADH + H+ (R01773, EC 1.1.1.3). Catalysed by homoserine dehydrogenase: hom (DSM26151_10040). Alternatively: L-Homoserine + NADP+ <=> L-Aspartate 4-semialdehyde + NADPH + H+ (R01775, EC 1.1.1.3). Catalysed by homoserine dehydrogenase: hom.
Step 4: L-Homoserine <=> O-Succinyl-L-homoserine. Succinyl-CoA + L-Homoserine <=> CoA + O-Succinyl-L-homoserine (R01777, EC 2.3.1.46). Catalysed by homoserine O-acetyltransferase/O-succinyltransferase: metXA (DSM26151_09790).
Step 5: O-Succinyl-L-homoserine => L-Cystathionine. O-Succinyl-L-homoserine + L-Cysteine <=> L-Cystathionine + Succinate (R03260, EC 2.5.1.48). Catalysed by cystathionine gamma-synthase: metB_1 (DSM26151_00730), metB_2 (DSM26151_05250).
Step 6: From the product of step 3: L-Homoserine => O-Phospho-L-homoserine. ATP + L-Homoserine <=> ADP + O-Phospho-L-homoserine (R01771, EC 2.7.1.39). Catalysed by homoserine kinase: thrB (DSM26151_10060).
Step 7: O-Phospho-L-homoserine => L-Cystathionine. Reaction R13363.
Step 8: L-Cystathionine => L-Homocysteine. L-Cystathionine + H2O <=> L-Homocysteine + Ammonia + Pyruvate (R01286, EC 4.4.1.13). Catalysed by cysteine-S-conjugate beta-lyase: DSM26151_23020.
Step 9: L-Homocysteine => L-Methionine. 5-Methyltetrahydropteroyltri-L-glutamate + L-Homocysteine <=> Tetrahydropteroyltri-L-glutamate + L-Methionine (R04405, EC 2.1.1.14). Catalysed by 5-methyltetrahydropteroyltriglutamate--homocysteine methyltransferase: metE (DSM26151_11970).

[Reaction sequence 2]
Step 1: L-Serine <=> O-Acetyl-L-serine. L-Serine + Acetyl-CoA <=> O-Acetyl-L-serine + CoA (R00586, EC 2.3.1.30). Catalysed by serine O-acetyltransferase: cysE (DSM26151_10100).
Step 2: O-Acetyl-L-serine + Hydrogen sulfide => L-Cysteine. O-Acetyl-L-serine + Hydrogen sulfide <=> L-Cysteine + Acetate (R00897, EC 2.5.1.47). Catalysed by cysteine synthase: cysK1 (DSM26151_10110).

[Reaction sequence 3 (genes listed for only part of it)]
Step 1: L-Methionine => S-Adenosyl-L-methionine. Orthophosphate + Diphosphate + S-Adenosyl-L-methionine <=> ATP + L-Methionine + H2O (R00177, EC 2.5.1.6). Catalysed by S-adenosylmethionine synthetase: metK (DSM26151_16160).
Step 2: S-Adenosyl-L-methionine => S-Adenosyl-L-homocysteine. Reaction R04858.
Step 3: S-Adenosyl-L-homocysteine => L-Homocysteine. S-Adenosyl-L-homocysteine + H2O <=> Adenosine + L-Homocysteine (R00192, EC 3.13.2.1). Catalysed by adenosylhomocysteinase: ahcY (DSM26151_09360).
Step 4: L-Serine + L-Homocysteine => L-Cystathionine. L-Serine + L-Homocysteine <=> L-Cystathionine + H2O (R01290, EC 4.2.1.22). Catalysed by cystathionine beta-synthase: cbs (DSM26151_05240).

[Further reactions]
* 5'-Methylthioadenosine => S-Methyl-5-thio-D-ribose 1-phosphate. 5'-Methylthioadenosine + Orthophosphate <=> Adenine + S-Methyl-5-thio-D-ribose 1-phosphate (R01402, EC 2.4.2.28). Catalysed by 5'-methylthioadenosine phosphorylase: mtaP (DSM26151_02110).
* L-Methionine => Methanethiol. L-Methionine + H2O <=> Methanethiol + Ammonia + 2-Oxobutanoate (R00654, EC 4.4.1.11). Catalysed by methionine-gamma-lyase: mgl (DSM26151_14910).
* Methanethiol => L-Methionine. O-Acetyl-L-homoserine + Methanethiol <=> L-Methionine + Acetate (R00651, EC 2.5.1.49). Catalysed by O-acetylhomoserine (thiol)-lyase: metY (DSM26151_09800), DSM26151_20930.
* L-Homoserine => O-Acetyl-L-homoserine. Acetyl-CoA + L-Homoserine <=> CoA + O-Acetyl-L-homoserine (R01776, EC 2.3.1.31). Catalysed by homoserine O-acetyltransferase/O-succinyltransferase: metXA.
* O-Acetyl-L-homoserine => L-Homocysteine. O-Acetyl-L-homoserine + Hydrogen sulfide <=> L-Homocysteine + Acetate (R01287, EC 2.5.1.49). Catalysed by O-acetylhomoserine (thiol)-lyase: metY, DSM26151_20930.
* O-Acetyl-L-homoserine => L-Homocysteine. O-Acetyl-L-homoserine + Thiosulfate + Thioredoxin + H+ <=> L-Homocysteine + Sulfite + Thioredoxin disulfide + Acetate (R02026). Catalysed by cystathionine gamma-synthase: metB_1, metB_2; O-acetylhomoserine (thiol)-lyase: metY, DSM26151_20930.
* O-Acetyl-L-homoserine => L-Cystathionine. O-Acetyl-L-homoserine + L-Cysteine <=> L-Cystathionine + Acetate (R03217, EC 2.5.1.48). Catalysed by cystathionine gamma-synthase: metB_1, metB_2.
* O-Succinyl-L-homoserine => 2-Oxobutanoate. O-Succinyl-L-homoserine + H2O <=> 2-Oxobutanoate + Succinate + Ammonia (R00999, EC 2.5.1.48). Catalysed by cystathionine gamma-synthase: metB_1, metB_2.
* 2-Oxobutanoate <=> (S)-2-Aminobutanoate. (S)-2-Aminobutanoate + 2-Oxoglutarate <=> 2-Oxobutanoate + L-Glutamate (R10991, EC 2.6.1.42). Catalysed by branched-chain amino acid aminotransferase: ilvE_1 (DSM26151_18570).
* O-Succinyl-L-homoserine => L-Homocysteine. O-Succinyl-L-homoserine + Hydrogen sulfide <=> L-Homocysteine + Succinate (R01288, EC 2.5.1.48). Catalysed by cystathionine gamma-synthase: metB_1, metB_2.
* L-Cysteine <=> Pyruvate. L-Cysteine + H2O <=> Hydrogen sulfide + Pyruvate + Ammonia (R00782, EC 4.4.1.13). Catalysed by cysteine-S-conjugate beta-lyase: DSM26151_23020.
* 3-Sulfino-L-alanine => 3-Sulfinylpyruvate. 3-Sulfino-L-alanine + 2-Oxoglutarate <=> 3-Sulfinylpyruvate + L-Glutamate (R02619, EC 2.6.1.1). Catalysed by aspartate aminotransferase: aspC1 (DSM26151_04500).
* Mercaptopyruvate => Pyruvate. Mercaptopyruvate + Thioredoxin <=> Hydrogen sulfide + Pyruvate + Thioredoxin disulfide (R03105, EC 2.8.1.2). Catalysed by thiosulfate/3-mercaptopyruvate sulfurtransferase: sseA (DSM26151_16680), sseB (DSM26151_25820).
* L-Cysteine <=> Mercaptopyruvate. L-Cysteine + 2-Oxoglutarate <=> Mercaptopyruvate + Glutamate (R00896, EC 2.6.1.1). Catalysed by aspartate aminotransferase: aspC1.
* L-Cysteate <=> 3-Sulfopyruvate. L-Cysteate + 2-Oxoglutarate <=> 3-Sulfopyruvate + L-Glutamate (R02433, EC 2.6.1.1). Catalysed by aspartate aminotransferase: aspC1.
* L-Cystine => Thiocysteine. L-Cystine + H2O <=> Pyruvate + Ammonia + Thiocysteine (R02408, EC 4.4.1.13). Catalysed by cysteine-S-conjugate beta-lyase: DSM26151_23020.
* L-Serine => Dehydroalanine. L-Serine <=> Dehydroalanine + H2O (R00590, EC 4.3.1.17). Catalysed by L-serine dehydratase: sdaA (DSM26151_20960).
* O-Phospho-L-serine <=> 3-Phosphonooxypyruvate. O-Phospho-L-serine + 2-Oxoglutarate <=> 3-Phosphonooxypyruvate + L-Glutamate (R04173, EC 2.6.1.52). Catalysed by phosphoserine aminotransferase: serC (DSM26151_21660).
* 3-Phosphonooxypyruvate <=> 3-Phospho-D-glycerate. 3-Phospho-D-glycerate + NAD+ <=> 3-Phosphonooxypyruvate + NADH + H+ (R01513, EC 1.1.1.95). Catalysed by D-3-phosphoglycerate dehydrogenase / 2-oxoglutarate reductase: serA (DSM26151_18620).
* O-Phospho-L-serine => L-Cysteine. O-Phospho-L-serine + Hydrogen sulfide <=> L-Cysteine + Orthophosphate (R07274, EC 2.5.1.47). Catalysed by cysteine synthase: cysK1.
* 1-Aminocyclopropane-1-carboxylate => 2-Oxobutanoate. 1-Aminocyclopropane-1-carboxylate + H2O <=> 2-Oxobutanoate + Ammonia (R00997, EC 3.5.99.7). Catalysed by 1-aminocyclopropane-1-carboxylate deaminase: acdS (DSM26151_06750).
* (2R)-3-Sulfolactate <=> 3-Sulfopyruvate. (2R)-3-Sulfolactate + NAD+ <=> 3-Sulfopyruvate + NADH + H+ (R07136, EC 1.1.1.37). Catalysed by malate dehydrogenase: mdh (DSM26151_24630).

This pathway is Cysteine and methionine metabolism - Agromyces marinus.
KEGG pathway amau00270
Class: Metabolism > Amino acid metabolism

[Modules complete in this genome]
* Cysteine biosynthesis, serine => cysteine (M00021)
* Methionine biosynthesis, aspartate => homoserine => methionine (M00017)
